# Cell cycle organisation > organellar DNA replication > DNA gyrase complex

Organism: Cucumis sativus L.
Source: MapMan bin assignment (PLAZA 5.0)

Cell cycle organisation > organellar DNA replication > DNA gyrase complex > subunit A (1):
- CsaV3_6G035790

Cell cycle organisation > organellar DNA replication > DNA gyrase complex > subunit B (1):
CsaV3_4G029550

Identifier: 13.5.3
Parent bin: Cell cycle organisation > organellar DNA replication
Child terms with annotated genes: Cell cycle organisation > organellar DNA replication > DNA gyrase complex > subunit A (1); Cell cycle organisation > organellar DNA replication > DNA gyrase complex > subunit B (1)
